# Predicted complex GCDH-HSD17B7-ORAI1-PIGX
Organism: Homo sapiens
Complex Portal accession: CPX-24066

Components:
- HSD17B7 (3-keto-steroid reductase/17-beta-hydroxysteroid dehydrogenase 7, UniProt P56937)
- PIGX (GPI alpha-1,4-mannosyltransferase I, stabilizing subunit, UniProt Q8TBF5)
- GCDH (Glutaryl-CoA dehydrogenase, mitochondrial, UniProt Q92947)
- ORAI1 (Calcium release-activated calcium channel protein 1, UniProt Q96D31)

hu.MAP: huMAP3_10494.1
Evidence: machine learning method evidence used in automatic assertion (ECO:0008004)